Coenzyme A biosynthesis in Natrialba swarupiae

Class: Cofactor biosynthesis. Proteins placed by automatic annotation (unreviewed entries).

Sub-pathway: CoA from (R)-pantothenate
Step 3 of 5: phosphopantothenoylcysteine decarboxylase (EC 4.1.1.36); phosphopantothenate--cysteine ligase (CTP) (EC 6.3.2.5). Genes: coaBC (FYC77_13610, A0A5D5APM6)
  N-[(R)-4-phosphopantothenoyl]-L-cysteine + H(+) = (R)-4'-phosphopantetheine + CO2 [RHEA:16793]
  (R)-4'-phosphopantothenate + L-cysteine + CTP = N-[(R)-4-phosphopantothenoyl]-L-cysteine + CMP + diphosphate + H(+) [RHEA:19397]
Step 4 of 5: pantetheine-phosphate adenylyltransferase (EC 2.7.7.3). Genes: coaD (FYC77_09460, A0A5D5AM68)
  (R)-4'-phosphopantetheine + ATP + H(+) = 3'-dephospho-CoA + diphosphate [RHEA:19801]

Not placed at a step:
Member: 3-methyl-2-oxobutanoate hydroxymethyltransferase (EC 2.1.2.11). Genes: panB (FYC77_09875, A0A5D5AKF4)
  (6R)-5,10-methylene-5,6,7,8-tetrahydrofolate + 3-methyl-2-oxobutanoate + H2O = 2-dehydropantoate + (6S)-5,6,7,8-tetrahydrofolate [RHEA:11824]
Member: aspartate 1-decarboxylase (EC 4.1.1.11). Genes: mfnA (FYC77_18170, A0A5D5AHJ3)
  L-aspartate + H(+) = beta-alanine + CO2 [RHEA:19497]
Member: 4-phosphopantoate--beta-alanine ligase (EC 6.3.2.36). Genes: FYC77_14865 (A0A5D5AHD6)
  (R)-4-phosphopantoate + beta-alanine + ATP = (R)-4'-phosphopantothenate + AMP + diphosphate + H(+) [RHEA:27930]
Member: pantoate kinase (EC 2.7.1.169). Genes: FYC77_14875 (A0A5D5AQ44)
  (R)-pantoate + ATP = (R)-4-phosphopantoate + ADP + H(+) [RHEA:28246]
Member: GTP-dependent dephospho-CoA kinase (EC 2.7.1.237). Genes: FYC77_15570 (A0A5D5AJI7)
  3'-dephospho-CoA + GTP = GDP + CoA + H(+) [RHEA:61156]
Member: 2-dehydropantoate 2-reductase (EC 1.1.1.169). Genes: FYC77_00755 (A0A5D5AQ88)
  (R)-pantoate + NAD(+) = 2-dehydropantoate + NADH + H(+) [RHEA:61292]
  (R)-pantoate + NADP(+) = 2-dehydropantoate + NADPH + H(+) [RHEA:16233]
